One subsystem of EMBL GEMs Aliifodinibius roseus DSM 21986, a genome-scale metabolic model of Aliifodinibius roseus DSM 21986: 4 reactions and 2 genes.
The model file names no subsystems; reactions are grouped by the subsystem or pathway that their identifiers have in BiGG, VMH, KEGG or MetaCyc, so a group may be only a fragment of its pathway.

- 2-Oxoglutarate + CoA + H+ + Oxidized ferredoxin -> CO2 + Succinyl-CoA + Reduced ferredoxin in the cytosol. 2-oxoglutarate synthase (rev) (EC 1.2.7.3), no gene assigned.
- ATP + Bicarbonate + Pyruvate -> ADP + H+ + Oxaloacetate + Phosphate in the cytosol. Pyruvate carboxylase (EC 6.4.1.1), encoded by WP_073064040.1.
- NAD+ + Dihydrolipoamide -> H+ + NADH + Lipoamide in the cytosol. Pyruvate dehydrogenase (dihydrolipoamide dehydrogenase) reversible (EC 1.8.1.4), encoded by WP_073064718.1.
- 2-Oxoglutarate + H+ + Lipoamide <-> CO2 + S Succinyldihydrolipoamide in the cytosol. Oxoglutarate dehydrogenase (lipoamide) (EC 1.2.4.2), no gene assigned.

Genes: WP_073064040.1, WP_073064718.1

Subsystem: TCA cycle